Organism: Ovis aries

Receptors in cell-cell communication lists:
1. CD63: listed by ConnectomeDB2025; inferred from the human pair; PMID 17708745

Ligand: AMELX